Organism: Kerstersia gyiorum SWMUKG01, genome GCF_004551665.1 (Betaproteobacteria); 7 of 8 orthologous groups of one pathway present.

- PlsC, 1-acyl-sn-glycerol-3-phosphate acyltransferase (COG0204; EC 2.3.1.51): EHF36_RS00910 (WP_130486277.1, 250 aa), EHF36_RS06370 (WP_068368681.1, 246 aa)
  a 1-acyl-sn-glycero-3-phosphate + an acyl-CoA = a 1,2-diacyl-sn-glycero-3-phosphate + CoA
- CdsA, CDP-diglyceride synthetase (COG0575; EC 2.7.7.41): EHF36_RS08590 (WP_134838423.1, 298 aa)
  a 1,2-diacyl-sn-glycero-3-phosphate + CTP + H(+) = a CDP-1,2-diacyl-sn-glycerol + diphosphate
- Cls, Phosphatidylserine/phosphatidylglycerophosphate/cardiolipin synthase (COG1502; EC 2.7.8.8): EHF36_RS12935 (WP_068366400.1, 487 aa), EHF36_RS17580 (WP_240733298.1, 206 aa), EHF36_RS17585 (WP_240733299.1, 304 aa)
  a CDP-1,2-diacyl-sn-glycerol + L-serine = a 1,2-diacyl-sn-glycero-3-phospho-L-serine + CMP + H(+)
- Psd, Phosphatidylserine decarboxylase (COG0688; EC 4.1.1.65): EHF36_RS01880 (WP_068371186.1, 285 aa), EHF36_RS14810 (WP_134838840.1, 280 aa)
  a 1,2-diacyl-sn-glycero-3-phospho-L-serine + H(+) = a 1,2-diacyl-sn-glycero-3-phosphoethanolamine + CO2
- PgsA, Phosphatidylglycerophosphate synthase (COG0558; EC 2.7.8.5): EHF36_RS11570 (WP_068370190.1, 191 aa)
  a CDP-1,2-diacyl-sn-glycerol + sn-glycerol 3-phosphate = a 1,2-diacyl-sn-glycero-3-phospho-(1'-sn-glycero-3'-phosphate) + CMP + H(+)
- PgpA, Phosphatidylglycerophosphatase A (COG1267; EC 3.1.3.27): EHF36_RS03495 (WP_068375010.1, 172 aa)
  a 1,2-diacyl-sn-glycero-3-phospho-(1'-sn-glycero-3'-phosphate) + H2O = a 1,2-diacyl-sn-glycero-3-phospho-(1'-sn-glycerol) + phosphate
- PgpB, Membrane-associated phospholipid phosphatase (COG0671; EC 3.1.3.27): EHF36_RS07390 (WP_068368128.1, 267 aa)
  a 1,2-diacyl-sn-glycero-3-phospho-(1'-sn-glycero-3'-phosphate) + H2O = a 1,2-diacyl-sn-glycero-3-phospho-(1'-sn-glycerol) + phosphate
Not found in this genome: PlsB (COG2937)

Pathway or system: Phospholipid biosynthesis.
